Alternate Carbon Metabolism in Streptomyces caatingaensis CMAA 1322
Subsystem of EMBL GEMs Streptomyces caatingaensis CMAA 1322, a genome-scale metabolic model of Streptomyces caatingaensis CMAA 1322. It holds 85 reactions and 98 genes.
The model file names no subsystems; reactions are grouped by the subsystem or pathway that their identifiers have in BiGG, VMH, KEGG or MetaCyc, so a group may be only a fragment of its pathway.

- H2O + 2-Hydroxyhepta-2-4-dienedioate → 2,4-Dihydroxyhept-2-enedioate in the cytosol. 2hh24dd hydratase, encoded by WP_049717155.1.
- 2,4-Dihydroxyhept-2-enedioate → Pyruvate + Succinic semialdehyde in the cytosol. 2,4-dihydroxyhept-2-ene-1,7-dioic acid aldolase (EC 4.1.2.52), no gene assigned.
- 3-(3-hydroxy-phenyl)propionate + H+ + NADH + O2 → 3-(2,3-Dihydroxyphenyl)propanoate + H2O + NAD+ in the cytosol. 3-(3-hydroxy-phenyl)propionate hydroxylase (EC 1.14.13.127), encoded by WP_049715260.1 or WP_049717341.1.
- 3-(2,3-Dihydroxyphenyl)propanoate + O2 → H+ + 2-Hydroxy-6-oxonona-2,4-diene-1,9-dioate in the cytosol. 2,3-dihydroxypheylpropionate 1,2-dioxygenase (EC 1.13.11.16), no gene assigned.
- H2O + 2-Hydroxy-6-oxonona-2,4-diene-1,9-dioate → H+ + 2-Oxopent-4-enoate + Succinate in the cytosol. 2-hydroxy-6-ketonona-2,4-dienedioic acid hydrolase (EC 3.7.1.14), encoded by WP_049717953.1.
- 5-Dehydro-D-gluconate + H+ + NADPH ⇌ D-Gluconate + NADP+ in the cytosol. 5-dehydro-D-gluconate reductase (EC 1.1.1.69), encoded by WP_049714513.1.
- ATP + D-Gluconate → 6-Phospho-D-gluconate + ADP + H+ in the cytosol. Gluconokinase (EC 2.7.1.12), encoded by WP_049716620.1.
- Arbutin 6-phosphate + H2O → D-Glucose 6-phosphate + Hydroquinone in the cytosol. Arbutin 6-phosphate glucohydrolase (EC 3.2.1.86), encoded by WP_049715052.1 or WP_049719371.1.
- D-Glucose 1-phosphate ⇌ D-Glucose 6-phosphate in the cytosol. Phosphoglucomutase (EC 5.4.2.5), encoded by WP_049715075.1 or WP_049716878.1.
- D-Glucose 6-phosphate + UDPglucose → H+ + Alpha,alpha'-Trehalose 6-phosphate + UDP in the cytosol. Alpha,alpha-trehalose-phosphate synthase (UDP-forming) (EC 2.4.1.15), encoded by WP_049716488.1.
- H2O + Alpha,alpha'-Trehalose 6-phosphate → Phosphate + Trehalose in the cytosol. Trehalose-phosphatase (EC 3.1.3.12), encoded by WP_049716486.1 or (WP_049716486.1 and WP_049717702.1).
- Trehalose ⇌ Maltose in the cytosol. Maltose trehalose isomerase (EC 5.4.99.16), encoded by WP_049717257.1 or WP_049717258.1.
- Maltose + Maltotriose → D-Glucose + Maltotetraose in the cytosol. Amylomaltase (maltotriose) (EC 2.4.1.25), encoded by WP_049719449.1.
- Maltose + Maltotetraose → D-Glucose + Maltopentaose in the cytosol. Amylomaltase (maltotetraose) (EC 2.4.1.25), encoded by WP_049719449.1.
- Maltose + Maltopentaose → D-Glucose + Maltohexaose in the cytosol. Amylomaltase (maltopentaose) (EC 2.4.1.25), encoded by WP_049719449.1.
- Maltose + Maltohexaose → D-Glucose + Maltoheptaose in the cytosol. Amylomaltase (maltohexaose) (EC 2.4.1.25), encoded by WP_049719449.1.
- H2O + Maltoheptaose → D-Glucose + Maltohexaose in the cytosol. Maltodextrin glucosidase (maltoheptaose) (EC 3.2.1.20), encoded by WP_049718242.1.
- H2O + Maltohexaose → D-Glucose + Maltopentaose in the cytosol. Maltodextrin glucosidase (maltohexaose) (EC 3.2.1.20), encoded by WP_049718242.1.
- H2O + Maltopentaose → D-Glucose + Maltotetraose in the cytosol. Maltodextrin glucosidase (maltopentaose) (EC 3.2.1.74), encoded by WP_049718242.1.
- H2O + Maltotetraose → D-Glucose + Maltotriose in the cytosol. Maltodextrin glucosidase (maltotetraose), encoded by WP_049718242.1.
- H2O + Maltotriose → D-Glucose + Maltose in the cytosol. Maltodextrin glucosidase (maltotriose) (EC 3.2.1.20), encoded by WP_049718242.1.
- Maltopentaose + Phosphate ⇌ D-Glucose 1-phosphate + Maltotetraose in the cytosol. Maltodextrin phosphorylase (maltopentaose) (EC 2.4.1.1), no gene assigned.
- Alpha-D-Galactose 1-phosphate + UDPglucose ⇌ D-Glucose 1-phosphate + UDPgalactose in the cytosol. UDPglucose--hexose-1-phosphate uridylyltransferase (EC 2.7.7.12), no gene assigned.
- UDPglucose ⇌ UDPgalactose in the cytosol. UDPglucose 4-epimerase (EC 5.1.3.2), encoded by WP_049713927.1 or WP_049716191.1 or WP_049716249.1 or WP_049716829.1 or WP_078871552.1.
- N-acetylmuramate 6-phosphate + H2O → N-Acetyl-D-glucosamine 6-phosphate + D-Lactate in the cytosol. N-acetylmuramate 6-phosphate hydrolase (EC 4.2.1.126), encoded by WP_049716493.1.
- N-Acetyl-D-glucosamine 6-phosphate + H2O → Acetate + D-Glucosamine 6-phosphate in the cytosol. N-acetylglucosamine-6-phosphate deacetylase (EC 3.5.1.25), encoded by WP_049714407.1 or WP_049716481.1.
- D-Glucosamine 6-phosphate + H2O → D-Fructose 6-phosphate + Ammonium in the cytosol. Glucosamine-6-phosphate deaminase (EC 3.5.99.6), encoded by WP_049716483.1 or WP_049716886.1.
- D-Mannose 6-phosphate ⇌ D-Fructose 6-phosphate in the cytosol. Mannose-6-phosphate isomerase (EC 5.3.1.8), encoded by WP_049713834.1 or WP_049716192.1.
- N-Acetyl-D-mannosamine 6-phosphate ⇌ N-Acetyl-D-glucosamine 6-phosphate in the cytosol. N-acetylmannosamine 6-phosphate epimerase (EC 5.1.3.9), no gene assigned.
- Adenosine + H2O → Adenine + D-Ribose in the cytosol. Adenosine hydrolase (EC 3.2.2.8), no gene assigned.
- ATP + D-Ribose → ADP + H+ + Alpha-D-Ribose 5-phosphate in the cytosol. Ribokinase (EC 2.7.1.15), encoded by WP_049715777.1 or WP_049718030.1.
- D-Glyceraldehyde + H+ + NADH ⇌ Glycerol + NAD+ in the cytosol. Alcohol dehydrogenase (glycerol) (EC 1.1.1.72), encoded by WP_049713889.1.
- ATP + Glycerol → ADP + Glycerol 3-phosphate + H+ in the cytosol. Glycerol kinase (EC 2.7.1.30), encoded by WP_049718247.1.
- Glycerol 3-phosphate + H2O → Glycerol + Phosphate in the cytosol. Glycerol-3-phosphatase (EC 3.1.3.21), encoded by WP_049715686.1.
- H2O + NAD+ + Phenylacetaldehyde ⇌ 2 H+ + NADH + Phenylacetic acid in the cytosol. Aldehyde dehydrogenase (phenylacetaldehyde, NAD) (EC 1.2.1.5), encoded by WP_078871515.1.
- ATP + CoA + Phenylacetic acid → AMP + Phenylacetyl-CoA + Diphosphate in the cytosol. Phenylacetate-CoA ligase (EC 6.2.1.30), encoded by WP_049716266.1.
- H+ + NADPH + O2 + Phenylacetyl-CoA → H2O + NADP+ + Ring 1,2-epoxyphenylacetyl-CoA in the cytosol. Ring 1,2-phenylacetyl-CoA epoxidase (NADPH), encoded by WP_049719102.1 and WP_049719103.1 and WP_049719104.1 and WP_049719105.1 and WP_049719513.1.
- Ring 1,2-epoxyphenylacetyl-CoA ⇌ 2-oxepin-2(3H)-ylideneacetyl-CoA in the cytosol. Ring 1,2-epoxyphenylacetyl-CoA isomerase (oxepin-CoA forming), encoded by WP_049716801.1.
- 2-oxepin-2(3H)-ylideneacetyl-CoA + 2 H2O + NADP+ → 3-oxo-5,6-dehydrosuberyl-CoA + 2 H+ + NADPH in the cytosol. Oxepin-CoA hydrolase/ 3-oxo-5,6-dehydrosuberyl-CoA semialdehyde dehydrogenase (NADP+), no gene assigned.
- 3-oxo-5,6-dehydrosuberyl-CoA + CoA → 2,3-dehydroadipyl-CoA + Acetyl-CoA in the cytosol. 3-oxo-5,6-dehydrosuberyl-CoA thiolase (EC 2.3.1.223), encoded by WP_049714048.1 and WP_049716801.1.
- 2,3-dehydroadipyl-CoA + H2O ⇌ (3S)-3-Hydroxyadipyl-CoA in the cytosol. 2,3-dehydroadipyl-CoA hydratase (EC 4.2.1.17), encoded by WP_049714039.1 or WP_049714379.1.
- (3S)-3-Hydroxyadipyl-CoA + NAD+ ⇌ H+ + NADH + 3-Oxoadipyl-CoA in the cytosol. 3-hydroxyadipyl-CoA dehydrogenase (NAD+) (EC 1.1.1.35), encoded by WP_078870924.1.
- Acetoacetate + Acetyl-CoA → Acetoacetyl-CoA + Acetate in the cytosol. Acetyl-CoA:acetoacetyl-CoA transferase (EC 2.8.3.8), no gene assigned.
- H2O + NADP+ + Propanal → 2 H+ + NADPH + Propionate (n-C3:0) in the cytosol. Aldehyde dehydrogenase (propanal, NADP), encoded by WP_049718489.1.
- ATP + CoA + Propionate (n-C3:0) → ADP + Phosphate + Propanoyl-CoA in the cytosol. Acetate-CoA ligase (ADP-forming) (EC 6.2.1.13), encoded by WP_049718532.1.
- Phosphate + Propanoyl-CoA → CoA + Propanoyl phosphate in the cytosol. Phosphate acetyltransferase (EC 2.3.1.8), encoded by WP_049717235.1.
- ADP + Propanoyl phosphate ⇌ ATP + Propionate (n-C3:0) in the cytosol. Propionate kinase (EC 2.7.2.15), encoded by WP_049716486.1 or WP_049717234.1.
- Butanal + H2O + NAD+ → Butyrate (n-C4:0) + 2 H+ + NADH in the cytosol. Aldehyde dehydrogenase (butanal, NAD), encoded by WP_049716345.1 or WP_049716643.1.
- Allantoate + 2 H+ + 2 H2O → CO2 + 2 Ammonium + (-)-Ureidoglycolate in the cytosol. Allantoate amidohydrolase (EC 3.5.3.9), encoded by WP_049713877.1.
- N-Acetyl-D-mannosamine + ATP → N-Acetyl-D-mannosamine 6-phosphate + ADP + H+ in the cytosol. N-acetyl-D-mannosamine kinase (EC 2.7.1.60), no gene assigned.
- L-Arginine + H2O → L-Citrulline + Ammonium in the cytosol. Arginine deiminase (EC 3.5.3.6), encoded by WP_049714009.1 or WP_049715630.1.
- H2O + 6pgg c → D-Glucose 6-phosphate + D-Glucose in the cytosol. 6-phospho-beta-glucosidase, encoded by WP_049715052.1 or WP_049719371.1.
- H2O + Cyclic diguanosine monophosphate → H+ + 5-Phosphoguanylyl(3->5)guanosine in the cytosol. 3,5-cyclic-nucleotide phosphodiesterase, encoded by WP_049715126.1 or WP_049715392.1 or WP_049716756.1 or WP_049717196.1 or WP_049717304.1 or WP_049718871.1 or WP_078871616.1 or WP_078871664.1.
- 2-Dehydro-3-deoxy-D-gluconate + ATP → 2-Dehydro-3-deoxy-D-gluconate 6-phosphate + ADP + H+ in the cytosol. 2-dehydro-3-deoxygluconokinase (EC 2.7.1.45), encoded by WP_078871305.1.
- D-tartrate → H2O + Oxaloacetate in the cytosol. D(-)-tartrate dehydratase (EC 4.2.1.81), encoded by WP_049716734.1.
- ATP + D-Fructose 1-phosphate → ADP + D-Fructose 1,6-bisphosphate + H+ in the cytosol. Fructose-1-phosphate kinase (EC 2.7.1.56), encoded by WP_049716480.1.
- H2O + Melibiose → D-Galactose + D-Glucose in the cytosol. A-galactosidase (melibiose) (EC 3.2.1.22), encoded by WP_049718242.1.
- ATP + D-Galactose ⇌ ADP + Alpha-D-Galactose 1-phosphate + H+ in the cytosol. Galactokinase (EC 2.7.1.6), encoded by WP_049713926.1.
- ATP + D-Fructose → ADP + D-Fructose 6-phosphate + H+ in the cytosol. Hexokinase (D-fructose:ATP) (EC 2.7.1.4), encoded by WP_049716117.1 or WP_049717985.1.
- Hydroxypyruvate ⇌ 2-Hydroxy-3-oxopropanoate in the cytosol. Hydroxypyruvate isomerase (EC 5.3.1.22), encoded by WP_049714132.1.
- 2-Hydroxy-3-oxopropanoate + H+ + NADH ⇌ (R)-Glycerate + NAD+ in the cytosol. Tartronate semialdehyde reductase (EC 1.1.1.60), encoded by WP_049714131.1.
- H+ + Hydroxypyruvate + NADH → (R)-Glycerate + NAD+ in the cytosol. Hydroxypyruvate reductase (NADH) (EC 1.1.1.81), encoded by WP_049718010.1.
- Myo-Inositol + NADP+ ⇌ H+ + NADPH + 2-Inosose in the cytosol. Ketoinositol reductase, encoded by WP_049716051.1.
- H2O + L-Lactaldehyde + NAD+ → 2 H+ + L-Lactate + NADH in the cytosol. Lactaldehyde dehydrogenase (EC 1.2.1.22), encoded by WP_049714335.1 or WP_049716345.1 or WP_049716643.1 or WP_049718489.1.
- H+ + L-Lactaldehyde + NADH ⇌ (S)-Propane-1,2-diol + NAD+ in the cytosol. Lacaldehyde reductase (S-propane-1,2-diol forming) (EC 1.1.1.77), no gene assigned.
- D-Malate + NAD+ → CO2 + NADH + Pyruvate in the cytosol. Malate decarboxylating oxidoreductase (decarboxylating) (EC 1.1.1.83), encoded by WP_049715113.1.
- Succinyl-CoA → (S)-Methylmalonyl-CoA in the cytosol. Methylmalonyl-CoA mutase, encoded by WP_049714270.1.
- (R)-Methylmalonyl-CoA ⇌ (S)-Methylmalonyl-CoA in the cytosol. Methylmalonyl-CoA epimerase (EC 5.1.99.1), encoded by WP_049714364.1 or WP_049717215.1.
- Succinyl-CoA → (R)-Methylmalonyl-CoA in the cytosol. Methylmalonyl-CoA mutase (EC 5.4.99.2), encoded by WP_049714270.1 or (WP_049716063.1 and WP_049716064.1) or (WP_049716575.1 and WP_078871249.1).
- 2-Phosphoglycolate + H2O → Glycolate + Phosphate in the cytosol. Phosphoglycolate phosphatase (EC 3.1.3.18), encoded by WP_049714228.1 or WP_049716505.1 or WP_049716878.1 or WP_078871677.1.
- Glycolate + Ubiquinone-8 → Glyoxylate + Ubiquinol-8 in the cytosol. Glycolate oxidase, encoded by WP_049719306.1.
- Glycolate + Menaquinone 8 → Glyoxylate + Menaquinol 8 in the cytosol. Glycolate oxidase, encoded by WP_049719306.1.
- 2-Demethylmenaquinone 8 + Glycolate → 2-Demethylmenaquinol 8 + Glyoxylate in the cytosol. Glycolate oxidase, encoded by WP_049719306.1.
- D-Mannose 1-phosphate ⇌ D-Mannose 6-phosphate in the cytosol. Phosphomannomutase (EC 5.4.2.8), encoded by WP_049713837.1 or WP_049715987.1 or WP_049716652.1 or WP_049718697.1.
- H2O + D-Mannose 6-phosphate → D-Mannose + Phosphate in the cytosol. Mannose 6-phosphate phosphatase, encoded by WP_049718154.1.
- ATP + D-Mannose → ADP + H+ + D-Mannose 6-phosphate in the cytosol. Hexokinase (D-mannose:ATP) (EC 2.7.1.7), encoded by WP_049716117.1.
- 2-Deoxy-D-ribose 1-phosphate ⇌ 2-Deoxy-D-ribose 5-phosphate in the cytosol. Phosphopentomutase 2 (deoxyribose) (EC 5.4.2.7), no gene assigned.
- 2-Deoxy-D-ribose 5-phosphate → Acetaldehyde + Glyceraldehyde 3-phosphate in the cytosol. Deoxyribose-phosphate aldolase (EC 4.1.2.4), encoded by WP_049716644.1.
- Acetaldehyde + H2O + NAD+ → Acetate + 2 H+ + NADH in the cytosol. Aldehyde dehydrogenase (acetaldehyde, NAD) (EC 1.2.1.5), encoded by WP_049716345.1 or WP_049716643.1 or WP_049717621.1 or WP_049718489.1 or WP_078871038.1.
- Acetaldehyde + H2O + NADP+ → Acetate + 2 H+ + NADPH in the cytosol. Aldehyde dehydrogenase (acetaldehyde, NADP) (EC 1.2.1.5), encoded by WP_049718489.1.
- 2-Oxoglutarate + O2 + Taurine → Aminoacetaldehyde + CO2 + H+ + Sulfite + Succinate in the cytosol. Taurine dioxygenase (EC 1.14.11.17), encoded by WP_049717547.1 or WP_078871670.1.
- 4-Methyl-2-oxopentanoate + CoA + Ferredoxin (oxidized form 4:2) ⇌ CO2 + H+ + Isovaleryl-CoA + Ferredoxin (reduced form 4:2) in the cytosol. 4-methyl-2-oxopentaoate dehydrogenase (ferredoxin), no gene assigned.
- (S)-3-Methyl-2-oxopentanoate + CoA + Ferredoxin (oxidized form 4:2) ⇌ CO2 + H+ + 2-Methylbutanoyl-CoA + Ferredoxin (reduced form 4:2) in the cytosol. 3-methyl-2-oxopentanoate dehydrogenase (ferredoxin), no gene assigned.
- D-Xylose ⇌ D-Xylulose in the cytosol. Xylose isomerase (EC 5.3.1.5), no gene assigned.
- ATP + D-Xylulose → ADP + H+ + D-Xylulose 5-phosphate in the cytosol. Xylulokinase (EC 2.7.1.17), encoded by WP_078871107.1 or WP_078871191.1.

Genes: WP_049717155.1, WP_049715260.1, WP_049717341.1, WP_049714513.1, WP_049715052.1, WP_049719371.1, WP_049718532.1, WP_049716493.1, WP_049714407.1, WP_049716481.1, WP_049713889.1, WP_078871515.1, WP_049716345.1, WP_049716643.1, WP_049717621.1, WP_049718489.1, WP_078871038.1, WP_049713877.1, WP_049719449.1, WP_049714009.1, WP_049715630.1, WP_049715126.1, WP_049715392.1, WP_049716756.1, WP_049717196.1, WP_049717304.1, WP_049718871.1, WP_078871616.1, WP_078871664.1, WP_078871305.1, WP_049714039.1, WP_049714379.1, WP_049716644.1, WP_049716734.1, WP_049716480.1, WP_049715686.1, WP_049716483.1, WP_049716886.1, WP_049713926.1, WP_049718242.1, WP_049719306.1, WP_049718247.1, WP_049716620.1, WP_078870924.1, WP_049716117.1, WP_049717985.1, WP_049717953.1, WP_049714132.1, WP_049718010.1, WP_049716051.1, WP_049714335.1, WP_049715113.1, WP_049713834.1, WP_049716192.1, WP_049714364.1, WP_049717215.1, WP_049714270.1, WP_049716063.1, WP_049716064.1, WP_049716575.1, WP_078871249.1, WP_049718154.1, WP_049717257.1, WP_049717258.1, WP_049714048.1, WP_049716801.1, WP_049719102.1, WP_049719103.1, WP_049719104.1, WP_049719105.1, WP_049719513.1, WP_049716266.1, WP_049714228.1, WP_049716505.1, WP_049716878.1, WP_078871677.1, WP_049715075.1, WP_049713837.1, WP_049715987.1, WP_049716652.1, WP_049718697.1, WP_049716486.1, WP_049717234.1, WP_049717235.1, WP_049715777.1, WP_049718030.1, WP_049717547.1, WP_078871670.1, WP_049717702.1, WP_049716488.1, WP_049714131.1, WP_049713927.1, WP_049716191.1, WP_049716249.1, WP_049716829.1, WP_078871552.1, WP_078871107.1, WP_078871191.1